# Nucleotide metabolism > pyrimidines > de novo biosynthesis > CTP synthetase

Organism: Asparagus officinalis
Source: MapMan bin assignment (PLAZA 5.0)

Genes assigned to this bin (4):
evm.TU.AsparagusV1_01.2576.V1.1 evm.TU.AsparagusV1_01.346.V1.1 evm.TU.AsparagusV1_02.2171.V1.1 evm.TU.AsparagusV1_05.2820.V1.1

Identifier: 6.2.1.6
Parent bin: Nucleotide metabolism > pyrimidines > de novo biosynthesis
